A KEGG organism pathway
Organism: Modestobacter sp. L9-4 (Prokaryotes > Bacteria > Actinomycetota > Modestobacter)
Derived from the reference map by orthology, which does not show that the pathway is active here.
Only part of this genome's gene assignments is listed here.

Reactions:
3-Hydroxy-9,10-secoandrosta-1,3,5(10)-triene-9,17-dione => 3,4-Dihydroxy-9,10-secoandrosta-1,3,5(10)-triene-9,17-dione. 3-Hydroxy-9,10-secoandrosta-1,3,5(10)-triene-9,17-dione + Reduced FMN + Oxygen <=> 3,4-Dihydroxy-9,10-secoandrosta-1,3,5(10)-triene-9,17-dione + FMN + H2O (R09819, EC 1.14.14.12). Catalysed by 3-hydroxy-9,10-secoandrosta-1,3,5(10)-triene-9,17-dione monooxygenase reductase component: KUM42_10060.

Name of this pathway: Steroid degradation - Modestobacter sp. L9-4
KEGG pathway mom00984
Class: Metabolism > Xenobiotics biodegradation and metabolism
